A KEGG organism pathway
Organism: Erysipelothrix enhydrae (Prokaryotes > Bacteria > other Bacillota > Erysipelothrix)
Derived from the reference map by orthology, which does not show that the pathway is active here.
Only part of this genome's gene assignments is listed here.

## Reactions
  Enzyme N6-(dihydrolipoyl)lysine => Enzyme N6-(lipoyl)lysine. Enzyme N6-(dihydrolipoyl)lysine + NAD+ <=> Enzyme N6-(lipoyl)lysine + NADH + H+ (R07618, EC 1.8.1.4). Catalysed by dihydrolipoyl dehydrogenase: lpdA (LLS04_01870), lpdA (LLS04_05580).
  Acetyl-CoA + Acetoacetyl-CoA => (S)-3-Hydroxy-3-methylglutaryl-CoA. (S)-3-Hydroxy-3-methylglutaryl-CoA + CoA <=> Acetyl-CoA + H2O + Acetoacetyl-CoA (R01978, EC 2.3.3.10). Catalysed by hydroxymethylglutaryl-CoA synthase: LLS04_02950.

The pathway described above: Valine, leucine and isoleucine degradation - Erysipelothrix enhydrae
KEGG pathway eeh00280
Class: Metabolism > Amino acid metabolism
